# Pcdhga7
Organism: Mus musculus (translated from human by orthology)
Evidence: text mining, prediction, high-throughput screens or automatic expansion of pathway diagrams; not curated as such by hand
Identifier: Q6DD96

Text-mined or predicted regulation:
Transcription factors without a cited paper, each regulates transcription of Pcdhga7: Ctcf [PAZAR, DoRothEA confidence D]